Protoheme biosynthesis in Methylophilales bacterium HTCC2181

Class: Porphyrin-containing compound metabolism. Proteins placed by automatic annotation (unreviewed entries).

Sub-pathway: protoheme from protoporphyrin-IX
Step 1 of 1: protoporphyrin ferrochelatase (EC 4.98.1.1); coproporphyrin ferrochelatase (EC 4.99.1.9). Genes: hemH (MB2181_02770, A0P601)
  heme b + 2 H(+) = protoporphyrin IX + Fe(2+) [RHEA:22584]
  Fe-coproporphyrin III + 2 H(+) = coproporphyrin III + Fe(2+) [RHEA:49572]
